Valine, leucine and isoleucine degradation - Sclerotinia sclerotiorum
KEGG pathway ssl00280
Organism: Sclerotinia sclerotiorum (Eukaryotes > Fungi > Ascomycetes > Leotiomycetes)
Projected from a reference pathway through KEGG orthologs, so not all of it need apply to this organism.
Class: Metabolism > Amino acid metabolism

Leucine degradation, leucine => acetoacetate + acetyl-CoA (module M00036, partly present):
Step 1: L-Leucine <=> 4-Methyl-2-oxopentanoate. L-Leucine + 2-Oxoglutarate <=> 4-Methyl-2-oxopentanoate + L-Glutamate (R01090, EC 2.6.1.42). Catalysed by branched-chain amino acid aminotransferase: SS1G_06885, SS1G_10547, SS1G_12816.
Step 2: 4-Methyl-2-oxopentanoate + Enzyme N6-(lipoyl)lysine => [Dihydrolipoyllysine-residue (2-methylpropanoyl)transferase] S-(3-methylbutanoyl)dihydrolipoyllysine. 4-Methyl-2-oxopentanoate + Thiamin diphosphate <=> 3-Methyl-1-hydroxybutyl-ThPP + CO2 (R07601, EC 1.2.4.4). Catalysed by 2-oxoisovalerate dehydrogenase E1 component subunit alpha: SS1G_02218; 2-oxoisovalerate dehydrogenase E1 component subunit beta: SS1G_09548. Then: 3-Methyl-1-hydroxybutyl-ThPP + Enzyme N6-(lipoyl)lysine <=> [Dihydrolipoyllysine-residue (2-methylpropanoyl)transferase] S-(3-methylbutanoyl)dihydrolipoyllysine + Thiamin diphosphate (R07602, EC 1.2.4.4). Catalysed by 2-oxoisovalerate dehydrogenase E1 component subunit alpha: SS1G_02218; 2-oxoisovalerate dehydrogenase E1 component subunit beta: SS1G_09548.
Step 3: [Dihydrolipoyllysine-residue (2-methylpropanoyl)transferase] S-(3-methylbutanoyl)dihydrolipoyllysine => 3-Methylbutanoyl-CoA + Enzyme N6-(dihydrolipoyl)lysine. 3-Methylbutanoyl-CoA + Enzyme N6-(dihydrolipoyl)lysine <=> CoA + [Dihydrolipoyllysine-residue (2-methylpropanoyl)transferase] S-(3-methylbutanoyl)dihydrolipoyllysine (R04097, EC 2.3.1.168). Catalysed by 2-oxoisovalerate dehydrogenase E2 component (dihydrolipoyl transacylase): SS1G_06688.
Step 4: Enzyme N6-(dihydrolipoyl)lysine => Enzyme N6-(lipoyl)lysine. Enzyme N6-(dihydrolipoyl)lysine + NAD+ <=> Enzyme N6-(lipoyl)lysine + NADH + H+ (R07618, EC 1.8.1.4). Catalysed by dihydrolipoyl dehydrogenase: SS1G_11008.
Step 5: From the product of step 3: 3-Methylbutanoyl-CoA => 3-Methylcrotonyl-CoA. 3-Methylbutanoyl-CoA + FAD <=> 3-Methylcrotonyl-CoA + FADH2 (R04095, EC 1.3.8.7). Catalysed by acyl-CoA dehydrogenase: SS1G_01952, SS1G_08821.
Step 6: 3-Methylcrotonyl-CoA => 3-Methylglutaconyl-CoA. ATP + 3-Methylcrotonyl-CoA + HCO3- <=> ADP + Orthophosphate + 3-Methylglutaconyl-CoA (R04138, EC 6.4.1.4). Catalysed by 3-methylcrotonyl-CoA carboxylase alpha subunit: SS1G_11418.
Step 7: 3-Methylglutaconyl-CoA <=> (S)-3-Hydroxy-3-methylglutaryl-CoA. (S)-3-Hydroxy-3-methylglutaryl-CoA <=> 3-Methylglutaconyl-CoA + H2O (R02085, EC 4.2.1.18). Catalysed by methylglutaconyl-CoA hydratase: SS1G_11923.
Step 8: (S)-3-Hydroxy-3-methylglutaryl-CoA => Acetoacetate. (S)-3-Hydroxy-3-methylglutaryl-CoA <=> Acetyl-CoA + Acetoacetate (R01360, EC 4.1.3.4). Catalysed by hydroxymethylglutaryl-CoA lyase: SS1G_10681.

Further reactions:
* 3-Methyl-2-oxobutanoic acid + Thiamin diphosphate => 2-Methyl-1-hydroxypropyl-ThPP. 3-Methyl-2-oxobutanoic acid + Thiamin diphosphate <=> 2-Methyl-1-hydroxypropyl-ThPP + CO2 (R07599, EC 1.2.4.4). Catalysed by 2-oxoisovalerate dehydrogenase E1 component subunit alpha: SS1G_02218; 2-oxoisovalerate dehydrogenase E1 component subunit beta: SS1G_09548.
* 2-Methyl-1-hydroxypropyl-ThPP + Enzyme N6-(lipoyl)lysine <=> [Dihydrolipoyllysine-residue (2-methylpropanoyl)transferase] S-(2-methylpropanoyl)dihydrolipoyllysine + Thiamin diphosphate (R07600, EC 1.2.4.4). Catalysed by 2-oxoisovalerate dehydrogenase E1 component subunit alpha: SS1G_02218; 2-oxoisovalerate dehydrogenase E1 component subunit beta: SS1G_09548.
* (S)-3-Methyl-2-oxopentanoic acid + Thiamin diphosphate => 2-Methyl-1-hydroxybutyl-ThPP. (S)-3-Methyl-2-oxopentanoic acid + Thiamin diphosphate <=> 2-Methyl-1-hydroxybutyl-ThPP + CO2 (R07603, EC 1.2.4.4). Catalysed by 2-oxoisovalerate dehydrogenase E1 component subunit alpha: SS1G_02218; 2-oxoisovalerate dehydrogenase E1 component subunit beta: SS1G_09548.
* Enzyme N6-(lipoyl)lysine + 2-Methyl-1-hydroxybutyl-ThPP => [Dihydrolipoyllysine-residue (2-methylpropanoyl)transferase] S-(2-methylbutanoyl)dihydrolipoyllysine + Thiamin diphosphate. 2-Methyl-1-hydroxybutyl-ThPP + Enzyme N6-(lipoyl)lysine <=> [Dihydrolipoyllysine-residue (2-methylpropanoyl)transferase] S-(2-methylbutanoyl)dihydrolipoyllysine + Thiamin diphosphate (R07604, EC 1.2.4.4). Catalysed by 2-oxoisovalerate dehydrogenase E1 component subunit alpha: SS1G_02218; 2-oxoisovalerate dehydrogenase E1 component subunit beta: SS1G_09548.
* [Dihydrolipoyllysine-residue (2-methylpropanoyl)transferase] S-(2-methylbutanoyl)dihydrolipoyllysine => (S)-2-Methylbutanoyl-CoA + Enzyme N6-(dihydrolipoyl)lysine. (S)-2-Methylbutanoyl-CoA + Enzyme N6-(dihydrolipoyl)lysine <=> CoA + [Dihydrolipoyllysine-residue (2-methylpropanoyl)transferase] S-(2-methylbutanoyl)dihydrolipoyllysine (R03174, EC 2.3.1.168). Catalysed by 2-oxoisovalerate dehydrogenase E2 component (dihydrolipoyl transacylase): SS1G_06688.
* (S)-2-Methylbutanoyl-CoA => 2-Methylbut-2-enoyl-CoA. (S)-2-Methylbutanoyl-CoA + Acceptor <=> 2-Methylbut-2-enoyl-CoA + Reduced acceptor (R03172, EC 1.3.8.5, 1.3.8.7). Catalysed by acyl-CoA dehydrogenase: SS1G_01952, SS1G_08821; short-chain 2-methylacyl-CoA dehydrogenase: SS1G_14027.
* 2-Methylbut-2-enoyl-CoA => (2S,3S)-3-Hydroxy-2-methylbutanoyl-CoA. (2S,3S)-3-Hydroxy-2-methylbutanoyl-CoA <=> 2-Methylbut-2-enoyl-CoA + H2O (R04204, EC 4.2.1.17). Catalysed by enoyl-CoA hydratase: SS1G_00237.
* (2S,3S)-3-Hydroxy-2-methylbutanoyl-CoA <=> 2-Methylacetoacetyl-CoA. (2S,3S)-3-Hydroxy-2-methylbutanoyl-CoA + NAD+ <=> 2-Methylacetoacetyl-CoA + NADH + H+ (R04203, EC 1.1.1.178, 1.1.1.35). Catalysed by 3-hydroxyacyl-CoA dehydrogenase / 3-hydroxy-2-methylbutyryl-CoA dehydrogenase: SS1G_12339.
* 2-Methylacetoacetyl-CoA => Propanoyl-CoA + Acetyl-CoA. Propanoyl-CoA + Acetyl-CoA <=> CoA + 2-Methylacetoacetyl-CoA (R00927, EC 2.3.1.16). Catalysed by acetyl-CoA acyltransferase 1: SS1G_00464, SS1G_04381, SS1G_08207.
* Acetyl-CoA <=> Acetoacetyl-CoA. 2 Acetyl-CoA <=> CoA + Acetoacetyl-CoA (R00238, EC 2.3.1.16, 2.3.1.9). Catalysed by acetyl-CoA C-acetyltransferase: SS1G_02923, SS1G_12152; acetyl-CoA acyltransferase 1: SS1G_00464, SS1G_04381, SS1G_08207.
* Acetyl-CoA + Acetoacetyl-CoA => (S)-3-Hydroxy-3-methylglutaryl-CoA. (S)-3-Hydroxy-3-methylglutaryl-CoA + CoA <=> Acetyl-CoA + H2O + Acetoacetyl-CoA (R01978, EC 2.3.3.10). Catalysed by hydroxymethylglutaryl-CoA synthase: SS1G_10644, SS1G_14433.
* [Dihydrolipoyllysine-residue (2-methylpropanoyl)transferase] S-(2-methylpropanoyl)dihydrolipoyllysine => 2-Methylpropanoyl-CoA + Enzyme N6-(dihydrolipoyl)lysine. 2-Methylpropanoyl-CoA + Enzyme N6-(dihydrolipoyl)lysine <=> CoA + [Dihydrolipoyllysine-residue (2-methylpropanoyl)transferase] S-(2-methylpropanoyl)dihydrolipoyllysine (R02662, EC 2.3.1.168). Catalysed by 2-oxoisovalerate dehydrogenase E2 component (dihydrolipoyl transacylase): SS1G_06688.
* 2-Methylpropanoyl-CoA => 2-Methylprop-2-enoyl-CoA. 2-Methylpropanoyl-CoA + Acceptor <=> 2-Methylprop-2-enoyl-CoA + Reduced acceptor (R02661, EC 1.3.8.5, 1.3.8.7). Catalysed by acyl-CoA dehydrogenase: SS1G_01952, SS1G_08821; short-chain 2-methylacyl-CoA dehydrogenase: SS1G_14027.
* 2-Methylprop-2-enoyl-CoA => (S)-3-Hydroxyisobutyryl-CoA. 2-Methylprop-2-enoyl-CoA + H2O <=> (S)-3-Hydroxyisobutyryl-CoA (R04224, EC 4.2.1.17). Catalysed by enoyl-CoA hydratase: SS1G_00237.
* (S)-3-Hydroxyisobutyryl-CoA => (S)-3-Hydroxyisobutyrate. (S)-3-Hydroxyisobutyryl-CoA + H2O <=> CoA + (S)-3-Hydroxyisobutyrate (R05064, EC 3.1.2.4). Catalysed by 3-hydroxyisobutyryl-CoA hydrolase: SS1G_03253.
* (S)-3-Hydroxyisobutyrate <=> (S)-Methylmalonate semialdehyde. (S)-3-Hydroxyisobutyrate + NAD+ <=> (S)-Methylmalonate semialdehyde + NADH + H+ (R05066, EC 1.1.1.31). Catalysed by 3-hydroxyisobutyrate dehydrogenase: SS1G_12199; 3-hydroxyisobutyrate/3-hydroxypropionate dehydrogenase: SS1G_08367.
* (S)-Methylmalonate semialdehyde => Methylmalonate. (S)-Methylmalonate semialdehyde + NAD+ + H2O <=> Methylmalonate + NADH + H+ (R03869, EC 1.2.1.3). Catalysed by aldehyde dehydrogenase (NAD+): SS1G_00782.
* Methylmalonate => (R)-Methylmalonyl-CoA. Methylmalonate + CoA + ATP <=> (R)-Methylmalonyl-CoA + AMP + Diphosphate (R03383, EC 6.2.1.-). Catalysed by malonyl-CoA/methylmalonyl-CoA synthetase: SS1G_04708.
* 3-Methylcrotonyl-CoA <=> 3-Hydroxyisovaleryl-CoA. 3-Hydroxyisovaleryl-CoA <=> 3-Methylcrotonyl-CoA + H2O (R04137, EC 4.2.1.17). Catalysed by enoyl-CoA hydratase: SS1G_00237.
* Acetoacetate <=> Acetoacetyl-CoA. Succinyl-CoA + Acetoacetate <=> Succinate + Acetoacetyl-CoA (R00410, EC 2.8.3.5). Catalysed by 3-oxoacid CoA-transferase: SS1G_07467, SS1G_12031.
* L-Valine <=> 3-Methyl-2-oxobutanoic acid. L-Valine + 2-Oxoglutarate <=> 3-Methyl-2-oxobutanoic acid + L-Glutamate (R01214, EC 2.6.1.42). Catalysed by branched-chain amino acid aminotransferase: SS1G_06885, SS1G_10547, SS1G_12816.
* 2-Methyl-3-oxopropanoate => Propanoyl-CoA. 2-Methyl-3-oxopropanoate + CoA + NAD+ <=> Propanoyl-CoA + CO2 + NADH + H+ (R00922, EC 1.2.1.27). Catalysed by malonate-semialdehyde dehydrogenase (acetylating) / methylmalonate-semialdehyde dehydrogenase: SS1G_04782.
* L-Isoleucine <=> (S)-3-Methyl-2-oxopentanoic acid. L-Isoleucine + 2-Oxoglutarate <=> (S)-3-Methyl-2-oxopentanoic acid + L-Glutamate (R02199, EC 2.6.1.42). Catalysed by branched-chain amino acid aminotransferase: SS1G_06885, SS1G_10547, SS1G_12816.
* L-3-Aminoisobutanoate <=> (S)-Methylmalonate semialdehyde. L-3-Aminoisobutanoate + 2-Oxoglutarate <=> (S)-Methylmalonate semialdehyde + L-Glutamate (R04188, EC 2.6.1.22). Catalysed by 4-aminobutyrate aminotransferase / (S)-3-amino-2-methylpropionate transaminase: SS1G_07083.

Compounds on the reference map, across all species:
Acetyl-CoA; Thiamin diphosphate; Succinyl-CoA; Propanoyl-CoA; L-Leucine; 3-Methyl-2-oxobutanoic acid; Acetoacetate; L-Valine; 4-Methyl-2-oxopentanoate; Acetoacetyl-CoA; 2-Methyl-3-oxopropanoate; (S)-3-Hydroxy-3-methylglutaryl-CoA; L-Isoleucine; 2-Methylpropanoyl-CoA; (S)-3-Methyl-2-oxopentanoic acid; (S)-Methylmalonyl-CoA; (R)-3-Amino-2-methylpropanoate; (R)-Methylmalonyl-CoA; Methylmalonate; 3-Methylbutanoyl-CoA; 3-Methylcrotonyl-CoA; 3-Methylglutaconyl-CoA; L-3-Aminoisobutanoate; 2-Methylacetoacetyl-CoA; 2-Methylbut-2-enoyl-CoA; 2-Methylprop-2-enoyl-CoA; (2S,3S)-3-Hydroxy-2-methylbutanoyl-CoA; Branched chain fatty acid; 3-Hydroxyisovaleryl-CoA; (S)-3-Hydroxyisobutyryl-CoA; (S)-3-Hydroxyisobutyrate; (S)-Methylmalonate semialdehyde; Enzyme N6-(lipoyl)lysine; Enzyme N6-(dihydrolipoyl)lysine; 3-Methyl-1-hydroxybutyl-ThPP; [Dihydrolipoyllysine-residue (2-methylpropanoyl)transferase] S-(3-methylbutanoyl)dihydrolipoyllysine; 2-Methyl-1-hydroxypropyl-ThPP; [Dihydrolipoyllysine-residue (2-methylpropanoyl)transferase] S-(2-methylpropanoyl)dihydrolipoyllysine; 2-Methyl-1-hydroxybutyl-ThPP; [Dihydrolipoyllysine-residue (2-methylpropanoyl)transferase] S-(2-methylbutanoyl)dihydrolipoyllysine; (S)-2-Methylbutanoyl-CoA; 3-Hydroxyisovalerate

Related pathways:
* Citrate cycle (TCA cycle); Pyrimidine metabolism; Valine, leucine and isoleucine biosynthesis; Propanoate metabolism; Terpenoid backbone biosynthesis
